# aromatase inhibitor pathway

Organism: Canis lupus familiaris
Source: Rat Genome Database Pathway Ontology annotations
Evidence codes: ISO sequence orthology

Aromatase inhibitors block the last step of estrogen biosynthesis. They can be classified into first-, second- and third-generation drugs. Depending on whether they inactivate the aromatase complex irreversibly or reversibly, they can be further subdivided into type I and II, respectively. Currently, third generation drugs are being used.

Genes annotated directly (1):
- CYP19A1 (cytochrome P450 family 19 subfamily A member 1): ISO PMID:18695261

Identifier: PW:0000836
Parent terms: is a anti-estrogen drug pathway
